Tetrahydrofolate biosynthesis in Actinocorallia herbida

Class: Cofactor biosynthesis. Proteins placed by automatic annotation (unreviewed entries).

Sub-pathway: 2-amino-4-hydroxy-6-hydroxymethyl-7,8-dihydropteridine diphosphate from 7,8-dihydroneopterin triphosphate
Step 3 of 4: dihydroneopterin aldolase (EC 4.1.2.25). Genes: EDD29_8097 (A0A3N1DA17)
  7,8-dihydroneopterin = 6-hydroxymethyl-7,8-dihydropterin + glycolaldehyde [RHEA:10540]
Step 4 of 4: 2-amino-4-hydroxy-6-hydroxymethyldihydropteridine diphosphokinase (EC 2.7.6.3). Genes: EDD29_8096 (A0A3N1DA20)
  6-hydroxymethyl-7,8-dihydropterin + ATP = (7,8-dihydropterin-6-yl)methyl diphosphate + AMP + H(+) [RHEA:11412]

Sub-pathway: 7,8-dihydrofolate from 2-amino-4-hydroxy-6-hydroxymethyl-7,8-dihydropteridine diphosphate and 4-aminobenzoate
Step 1 of 2: dihydropteroate synthase (EC 2.5.1.15). Genes: EDD29_8099 (A0A3N1DA16)
  (7,8-dihydropterin-6-yl)methyl diphosphate + 4-aminobenzoate = 7,8-dihydropteroate + diphosphate [RHEA:19949]

Not placed at a step:
Other members. Genes: EDD29_6242 (A0A3N1D4U9)
